One subsystem of Gut microbiome atlas model msp_0156, a genome-scale metabolic model of unclassified Parabacteroides (metagenomic species pangenome msp_0156): 6 reactions.
The model file names no subsystems; reactions are grouped by the subsystem or pathway that their identifiers have in BiGG, VMH, KEGG or MetaCyc, so a group may be only a fragment of its pathway.

- H+ + H2CO3 ⇌ H2O + CO2 in the cytosol. Carbonic acid hydro-lyase (EC 4.2.1.1), no gene assigned.
- NADH + 2 H+ + Hydroxylamine → H2O + NAD + NH3 in the cytosol. Ammonia:(acceptor) oxidoreductase (EC 1.7.1.10, 1.7.99.1), no gene assigned.
- 2 H2O + R-CN ⇌ NH3 + Carboxylic acid in the cytosol. Nitrile aminohydrolase (EC 3.5.5.1, 3.5.5.2, 3.5.5.5, 3.5.5.7), no gene assigned.
- ADP + Carbamoylphosphate → ATP + H+ + Carbamate in the cytosol. ATP:carbamate phosphotransferase (EC 2.7.2.2), no gene assigned.
- 2 H2O + NH3 + 6 Cytochrome c3+ → 8 H+ + Nitrite + 6 Cytochrome c2+ in the cytosol. ammonia:ferricytochrome-c oxidoreductase (EC 1.7.2.2), no gene assigned.
- O2 + FMNH2 + Ethylnitronate → H2O + FMN + Acetaldehyde + Nitrite in the cytosol. ethylnitronate:oxygen 2-oxidoreductase (nitrite-forming) (EC 1.13.12.16), no gene assigned.

Subsystem: Nitrogen metabolism